Organism: Halanaeroarchaeum sulfurireducens HSR2, genome GCF_001011115.1 (Euryarchaeota); 2 of 3 orthologous groups of one pathway present.

- ThrB, Homoserine kinase (COG0083; EC 2.7.1.39): HLASF_RS09040 (WP_050049005.1, 291 aa)
- ThrC, Threonine synthase (COG0498; EC 4.2.3.1): HLASF_RS03870 (WP_050048072.1, 397 aa), HLASF_RS10420 (WP_050049253.1, 416 aa)
Not found in this genome: SrkA (COG2334)

Pathway or system: Threonine biosynthesis.
